EMBL GEMs Enterococcus canis NBRC 100695: genome-scale metabolic model of Enterococcus canis NBRC 100695
Built automatically with CarveMe from the RefSeq genome (Machado et al. 2018, PMID 30192979).

The model has 1176 reactions, 879 metabolites and 573 genes. Metabolites by compartment: cytosol 644, extracellular space 150, periplasm 85.
The model file names no subsystems; reactions are grouped by the subsystem or pathway that their identifiers have in BiGG, VMH, KEGG or MetaCyc, so a group may be only a fragment of its pathway.

Subsystems (reactions, genes):
- Exchange and demand reactions: 152, 0
- Cell Envelope Biosynthesis: 90, 30
- Transport: 89, 104
- Glycerophospholipid metabolism: 83, 10
- Cofactor and Prosthetic Group Biosynthesis: 80, 57
- Alternate Carbon Metabolism: 79, 76
- Nucleotide Salvage Pathway: 74, 44
- Transport, Inner Membrane: 51, 22
- Transport, extracellular: 35, 17
- Membrane Lipid Metabolism: 35, 8
- Transport, Outer Membrane Porin: 24, 1
- Inorganic Ion Transport and Metabolism: 24, 11
- Purine and Pyrimidine Biosynthesis: 20, 19
- Methionine Metabolism: 20, 9
- Glycolysis / Gluconeogenesis: 20, 31
- Reactions with no subsystem: 15, 8
- Cysteine Metabolism: 12, 10
- Tyrosine, Tryptophan, and Phenylalanine Metabolism: 12, 11
- Histidine metabolism: 11, 11
- Carbohydrates and related molecules: 11, 10
- Oxidative Phosphorylation: 10, 11
- Folate Metabolism: 10, 7
- Pyruvate metabolism: 9, 11
- Arginine and proline metabolism: 9, 7
- Threonine and Lysine Metabolism: 9, 7
- Pentose phosphate pathway: 9, 9
- Amino acids and related molecules: 9, 6
- Transport, Outer Membrane: 8, 1
- Nucleotides and nucleic acids: 8, 6
- Glycine and Serine Metabolism: 8, 10
- Butanoate metabolism: 6, 5
- Methylglyoxal Metabolism: 6, 8
- Sterol Biosynthesis: 6, 3
- 4 hydroxyphenylacetate catabolism: 5, 0
- Alanine and Aspartate Metabolism: 5, 8
- PHAs Metabolism: 4, 1
- Galactose metabolism: 4, 3
- Murein Recycling: 4, 2
- Nucleotide Metabolism: 4, 4
- Starch and sucrose metabolism: 4, 4
- Pyrimidine metabolism: 4, 3
- Fatty Acid Metabolism: 4, 0
- Valine, leucine, and isoleucine metabolism: 4, 3
- Central Metabolism: 4, 3
- NAD Metabolism: 4, 3
- Aromatic Compound degradation: 3, 1
- Folate biosynthesis: 3, 0
- Glutamate metabolism: 3, 3
- Glyoxylate Metabolism: 3, 2
- Anaplerotic Reactions: 3, 3
- Valine, leucine and isoleucine degradation: 3, 4
- Coenzymes and prosthetic groups: 3, 2
- Aromatic Acid Breakdown: 2, 1
- Fatty Acid Degradation: 2, 1
- Glycerolipid metabolism: 2, 4
- Nitrogen metabolism: 2, 1
- Purine metabolism: 2, 1
- Membrane bioenergetics: 2, 4
- Polyprenyl Metabolism: 2, 1
- Citric Acid Cycle: 2, 2
- Glucan Metabolism: 2, 1
- Glyoxylate and dicarboxylate metabolism: 2, 2
- Vitamins and Cofactor Biosynthesis: 2, 3
- Biomass and maintenance functions: 2, 3
- TCA cycle: 2, 4
- Gluconeogenesis: 2, 1
- ATP-driven transport: 2, 8
- Glycine, serine, alanine, and threonine metabolism: 2, 1
- Xylan Metabolism: 2, 1
- Aromatic Compounds Degradation, B Ketoadipate pathway: 1, 0
- Benzoate degradation: 1, 1
- Vitamins & Cofactor Biosynthesis: 1, 1
- Pyruvate Met: 1, 1
- Nucleotides: 1, 1
- Thiamine metabolism: 1, 0
- Purine metabolism (De novo): 1, 2
- ARG transport: 1, 0
- Alternate Carbon and Nitrogen source, Amines and Polyamines Metabolism: 1, 1
- Fructose and mannose metabolism: 1, 1
- Energy Metabolism: 1, 0
- Glycine, serine and threonine metabolism: 1, 0
- One carbon pool by folate: 1, 0
- Glutathione metabolism: 1, 1
- Laminarine Metabolism: 1, 1
- Nicotinate and nicotinamide metabolism: 1, 1
- Nitrate Reduction Pathway: 1, 3
- Nitrite metabolism: 1, 1
- Tyrosine metabolism: 1, 1
- Amino Acid Metabolism: 1, 1
- CoA Biosynthesis: 1, 1
- Vitamin B6 metabolism: 1, 0
- Pyridoxine Metabolism: 1, 0
- FUM transport: 1, 0
- Cofactor and Prosthetic Group Metabolism: 1, 2
- Tryptophan metabolism: 1, 1
- Aminosugar metabolism: 1, 2

Biomass reaction Biomass reaction: 0.000215957 10-Formyltetrahydrofolate + 0.497466 L-Alanine + 0.000215957 S-Adenosyl-L-methionine + 0.286451 L-Arginine + 0.233442 L-Asparagine + 0.233442 L-Aspartate + 52.4155 ATP + 0.00504062 Calcium + 0.00504062 Chloride + 0.000557809 Coenzyme A + 9.68419e-05 Co2+ + 0.129292 CTP + 0.000686609 Cu2+ + 0.0886878 L-Cysteine + 0.0253397 DATP + 0.0261638 DCTP + 0.0261638 DGTP + 0.0253397 DTTP + 0.000215957 Flavin adenine dinucleotide oxidized + 0.00650293 Fe2+ + 0.00756142 Fe3+ + 0.254849 L-Glutamine + 0.254849 L-Glutamate + 0.59329 Glycine + 0.208303 GTP + 47.0666 H2O + 0.0917461 L-Histidine + 0.281354 L-Isoleucine + 0.189029 Potassium + 0.436303 L-Leucine + 0.332324 L-Lysine + 0.148832 L-Methionine + 0.00840103 Magnesium + 0.000215957 5,10-Methylenetetrahydrofolate + 0.000669178 Mn2+ + 9.68419e-05 Menaquinol 8 + 0.00177318 Nicotinamide adenine dinucleotide + 0.000432883 Nicotinamide adenine dinucleotide phosphate + 0.179414 L-Phenylalanine + 0.214074 L-Proline + 0.000215957 Pyridoxal 5'-phosphate + 0.000215957 Riboflavin + 0.208977 L-Serine + 0.004201 Sulfate + 0.000215957 5,6,7,8-Tetrahydrofolate + 0.000215957 Thiamine diphosphate + 0.245675 L-Threonine + 0.0550478 L-Tryptophan + 0.133541 L-Tyrosine + 0.0968419 Undecaprenyl-diphospho-N-acetylmuramoyl-(N-acetylglucosamine)-L-ala-D-glu-meso-2,6-diaminopimeloyl-D-ala-D-ala + 0.139553 UTP + 0.409798 L-Valine + 0.000330231 Zinc => 52.2462 ADP + 52.2462 H+ + 52.242 Phosphate + 0.749462 Diphosphate